Polyketide sugar unit biosynthesis - Spirosoma linguale
KEGG pathway sli00523
Organism: Spirosoma linguale (Prokaryotes > Bacteria > Bacteroidota > Spirosoma)
Genes are placed on KEGG's reference pathway by orthology. The organism may not use every step.
Class: Metabolism > Metabolism of terpenoids and polyketides

[dTDP-L-Rha biosynthesis, Glc-1P => dTDP-L-Rha (module M00793, complete in this genome)]
Step 1: D-Glucose 1-phosphate => dTDP-glucose. dTTP + D-Glucose 1-phosphate <=> Diphosphate + dTDP-glucose (R02328, EC 2.7.7.24). Catalysed by glucose-1-phosphate thymidylyltransferase: Slin_5841.
Step 2: dTDP-glucose => dTDP-4-oxo-6-deoxy-D-glucose. dTDP-glucose <=> dTDP-4-oxo-6-deoxy-D-glucose + H2O (R06513, EC 4.2.1.46). Catalysed by dTDP-glucose 4,6-dehydratase: Slin_3525, Slin_5840.
Step 3: dTDP-4-oxo-6-deoxy-D-glucose <=> dTDP-4-dehydro-beta-L-rhamnose (R06514, EC 5.1.3.13). Catalysed by dTDP-4-dehydrorhamnose 3,5-epimerase: Slin_0434, Slin_4813.
Step 4: dTDP-4-dehydro-beta-L-rhamnose => dTDP-L-rhamnose. dTDP-L-rhamnose + NADP+ <=> dTDP-4-dehydro-beta-L-rhamnose + NADPH + H+ (R02777, EC 1.1.1.133). Catalysed by dTDP-4-dehydrorhamnose reductase: Slin_4815.

[Modules complete in this genome]
  dTDP-L-Rha biosynthesis, Glc-1P => dTDP-L-Rha (M00793)
